AGORA2 Escherichia hermannii NBRC 105704: Cholesterol metabolism
Organism: Escherichia hermannii NBRC 105704
4 reactions and 6 genes.

1. Dimethylallyltranstransferase (DMATT), EC 2.5.1.1
   Dimethylallyl diphosphate + Isopentenyl diphosphate → Geranyl diphosphate + Diphosphate  (cytosol)
   Genes: (g.24323.CDS.3070 or g.24323.CDS.2881) and (g.24323.CDS.1680 or g.24323.CDS.2881 or g.24323.CDS.3070 or g.24323.CDS.1284) and (g.24323.CDS.2881 or g.24323.CDS.3070) and unknown gene
   Rhea 22411; KEGG R01658; MetaNetX MNXR97512

2. Geranyltranstransferase (GRTT), EC 2.5.1.10
   Geranyl diphosphate + Isopentenyl diphosphate → Farnesyl diphosphate + Diphosphate  (cytosol)
   Genes: (unknown gene and (g.24323.CDS.3070 or g.24323.CDS.2881) and (g.24323.CDS.1680 or g.24323.CDS.3070 or g.24323.CDS.2881 or g.24323.CDS.1284) and (g.24323.CDS.3070 or g.24323.CDS.2881)) or (g.24323.CDS.3070 or g.24323.CDS.2881)
   Rhea 19364; KEGG R02003; MetaNetX MNXR99634

3. Farnesyltranstransferase (FRTT), EC 2.5.1.29
   Farnesyl diphosphate + Isopentenyl diphosphate → 2-trans,6-trans,10-trans-geranylgeranyl diphosphate(3-) + Diphosphate  (cytosol)
   Genes: (g.24323.CDS.2881 or g.24323.CDS.3070 or g.24323.CDS.1284 or g.24323.CDS.1680) or g.24323.CDS.3932
   MetaNetX MNXR55435

4. Farnesyltranstransferase (Trans, Trans, Cis-Geranylgeranyl Diphosphate-Generating) (FT), EC 2.5.1.-
   Farnesyl diphosphate + Isopentenyl diphosphate → Diphosphate + trans,trans,cis-Geranylgeranyl diphosphate  (cytosol)
   Genes: g.24323.CDS.2973
   MetaNetX MNXR99666